# Protein processing in endoplasmic reticulum - Saxibacter everestensis
KEGG pathway sevr04141
Organism: Saxibacter everestensis (Prokaryotes > Bacteria > Actinomycetota > Saxibacter)
Projected from a reference pathway through KEGG orthologs, so not all of it need apply to this organism.
Class: Genetic Information Processing > Folding, sorting and degradation

The endoplasmic reticulum (ER) is a subcellular organelle where proteins are folded with the help of lumenal chaperones. Newly synthesized peptides enter the ER via the sec61 pore and are glycosylated. Correctly folded proteins are packaged into transport vesicles that shuttle them to the Golgi complex. Misfolded proteins are retained within the ER lumen in complex with molecular chaperones. Proteins that are terminally misfolded bind to BiP and are directed toward degradation through the proteasome in a process called ER-associated degradation (ERAD). Accumulation of misfolded proteins in the ER causes ER stress and activates a signaling pathway called the unfolded protein response (UPR). In certain severe situations, however, the protective mechanisms activated by the UPR are not sufficient to restore normal ER function and cells die by apoptosis.

Genes
* LWF01_04175: GNAT family N-acetyltransferase [K13525]
* LWF01_15010: Hsp20/alpha crystallin family protein [K13993]
